Organism: Hoylesella shahii DSM 15611 = JCM 12083. Proteins placed by automatic annotation (unreviewed entries).

Sub-pathway: thiamine diphosphate from thiamine phosphate
Step 1 of 1: thiamine-phosphate kinase (EC 2.7.4.16). Genes: thiL (EJ73_00171, A0A318IA92)
  thiamine phosphate + ATP = thiamine diphosphate + ADP [RHEA:15913]

Pathway: thiamine diphosphate biosynthesis (cofactor biosynthesis) in Hoylesella shahii DSM 15611 = JCM 12083.
